S-adenosyl-L-methionine biosynthesis in Gallibacterium salpingitidis

Class: Amino-acid biosynthesis. Proteins placed by automatic annotation (unreviewed entries).

Sub-pathway: S-adenosyl-L-methionine from L-methionine
Step 1 of 1: methionine adenosyltransferase (EC 2.5.1.6). Genes: metK (QS62_01220, A0A1A7P3D1)
  L-methionine + ATP + H2O = S-adenosyl-L-methionine + phosphate + diphosphate [RHEA:21080]
